One subsystem of EMBL GEMs Terrimicrobium sacchariphilum NM 5, a genome-scale metabolic model of Terrimicrobium sacchariphilum NM 5: 117 reactions and 96 genes.
The model file names no subsystems; reactions are grouped by the subsystem or pathway that their identifiers have in BiGG, VMH, KEGG or MetaCyc, so a group may be only a fragment of its pathway.

1. 4-amino-4-deoxychorismate synthase, EC 2.6.1.85
   Chorismate + L-Glutamine => 4-amino-4-deoxychorismate + L-Glutamate  (cytosol)
   Genes: WP_075079535.1 and WP_075079691.1

2. 4-aminobenzoate synthase, EC 4.1.3.38
   4-amino-4-deoxychorismate => 4-Aminobenzoate + H+ + Pyruvate  (cytosol)

3. Dihydropteroate synthase, EC 2.5.1.15
   4-Aminobenzoate + 6-hydroxymethyl-dihydropterin pyrophosphate => Dihydropteroate + Diphosphate  (cytosol)
   Genes: WP_075077624.1

4. Dihydrofolate synthase, EC 6.3.2.17
   ATP + Dihydropteroate + L-Glutamate => ADP + 7,8-Dihydrofolate + H+ + Phosphate  (cytosol)
   Genes: WP_075077624.1 or WP_084400468.1

5. Dihydrofolate reductase, EC 1.5.1.3
   7,8-Dihydrofolate + H+ + NADPH <=> NADP+ + 5,6,7,8-Tetrahydrofolate  (cytosol)
   Genes: WP_075079215.1 or WP_075081478.1

6. 1-deoxy-D-xylulose 5-phosphate synthase, EC 2.2.1.7
   Glyceraldehyde 3-phosphate + H+ + Pyruvate => CO2 + 1-deoxy-D-xylulose 5-phosphate  (cytosol)
   Genes: WP_075079278.1

7. 1-deoxy-D-xylulose reductoisomerase, EC 1.1.1.267
   1-deoxy-D-xylulose 5-phosphate + H+ + NADPH => 2-C-methyl-D-erythritol 4-phosphate + NADP+  (cytosol)
   Genes: WP_075077557.1

8. 2-C-methyl-D-erythritol 4-phosphate cytidylyltransferase, EC 2.7.7.60
   2-C-methyl-D-erythritol 4-phosphate + CTP + H+ => 4-(cytidine 5'-diphospho)-2-C-methyl-D-erythritol + Diphosphate  (cytosol)
   Genes: WP_084400403.1

9. 4-(cytidine 5'-diphospho)-2-C-methyl-D-erythritol kinase, EC 2.7.1.148
   4-(cytidine 5'-diphospho)-2-C-methyl-D-erythritol + ATP => 2-phospho-4-(cytidine 5'-diphospho)-2-C-methyl-D-erythritol + ADP + H+  (cytosol)

10. 2-C-methyl-D-erythritol 2,4-cyclodiphosphate synthase, EC 4.6.1.12
   2-phospho-4-(cytidine 5'-diphospho)-2-C-methyl-D-erythritol => 2-C-methyl-D-erythritol 2,4-cyclodiphosphate + CMP  (cytosol)
   Genes: WP_075080402.1

11. 2C-methyl-D-erythritol 2,4 cyclodiphosphate dehydratase
   2-C-methyl-D-erythritol 2,4-cyclodiphosphate + NADH => 1-hydroxy-2-methyl-2-(E)-butenyl 4-diphosphate + H2O + NAD+  (cytosol)
   Genes: WP_075077804.1

12. 1-hydroxy-2-methyl-2-(E)-butenyl 4-diphosphate reductase (dmpp), EC 1.17.1.2
   H+ + 1-hydroxy-2-methyl-2-(E)-butenyl 4-diphosphate + NADH => Dimethylallyl diphosphate + H2O + NAD+  (cytosol)
   Genes: WP_084400618.1

13. Dimethylallyltranstransferase, EC 2.5.1.1
   Dimethylallyl diphosphate + Isopentenyl diphosphate => Geranyl diphosphate + Diphosphate  (cytosol)
   Genes: WP_075080560.1 or WP_075080738.1

14. Geranyltranstransferase, EC 2.5.1.10
   Geranyl diphosphate + Isopentenyl diphosphate => Farnesyl diphosphate + Diphosphate  (cytosol)
   Genes: WP_075080560.1 or WP_075080738.1 or WP_084400458.1

15. Octaprenyl pyrophosphate synthase, EC 2.5.1.90
   Farnesyl diphosphate + 5 Isopentenyl diphosphate => All-trans-Octaprenyl diphosphate + 5 Diphosphate  (cytosol)
   Genes: WP_075080738.1

16. 1,4-dihydroxy-2-naphthoate octaprenyltransferase, EC 2.5.1.74
   1,4-Dihydroxy-2-naphthoate + H+ + All-trans-Octaprenyl diphosphate => 2-Demethylmenaquinol 8 + CO2 + Diphosphate  (cytosol)
   Genes: WP_075079816.1 and WP_075079874.1

17. S-adenosylmethione:2-demthylmenaquinole methyltransferase (menaquinone 8), EC 2.1.1.163
   2-Demethylmenaquinol 8 + S-Adenosyl-L-methionine => S-Adenosyl-L-homocysteine + H+ + Menaquinol 8  (cytosol)
   Genes: WP_075081322.1

18. Hydroxybenzoate octaprenyltransferase, EC 2.5.1.39
   4-Hydroxybenzoate + All-trans-Octaprenyl diphosphate => 3-Octaprenyl-4-hydroxybenzoate + Diphosphate  (cytosol)

19. Octaprenyl-hydroxybenzoate decarboxylase, EC 4.1.1.98
   3-Octaprenyl-4-hydroxybenzoate + H+ => 2-Octaprenylphenol + CO2  (cytosol)
   Genes: WP_075079200.1 or WP_075079816.1 or (WP_075079200.1 and WP_075079816.1)

20. 2-Octaprenylphenol hydroxylase
   2-Octaprenylphenol + 0.5 O2 => 2-Octaprenyl-6-hydroxyphenol  (cytosol)
   Genes: WP_075079824.1

21. Undecaprenyl diphosphate synthase, EC 2.5.1, 2.5.1.31, 2.5.1.
   Farnesyl diphosphate + 8 Isopentenyl diphosphate => 8 Diphosphate + Undecaprenyl diphosphate  (cytosol)
   Genes: WP_075080726.1

22. Isopentenyl-diphosphate D-isomerase, EC 5.3.3.2
   Isopentenyl diphosphate <=> Dimethylallyl diphosphate  (cytosol)
   Genes: WP_084400076.1

23. 1-hydroxy-2-methyl-2-(E)-butenyl 4-diphosphate reductase (ipdp), EC 1.17.1.2
   H+ + 1-hydroxy-2-methyl-2-(E)-butenyl 4-diphosphate + NADH => H2O + Isopentenyl diphosphate + NAD+  (cytosol)
   Genes: WP_084400618.1

24. Pyridoxine 5'-phosphate synthase
   1-deoxy-D-xylulose 5-phosphate + NAD+ + O-Phospho-4-hydroxy-L-threonine => CO2 + H+ + 2 H2O + NADH + Pyridoxine 5'-phosphate + Phosphate  (cytosol)
   Genes: WP_075079610.1 or (WP_075078936.1 and WP_075079610.1)

25. Pyridoxine 5'-phosphate oxidase, EC 1.4.3.5
   O2 + Pyridoxine 5'-phosphate => Hydrogen peroxide + Pyridoxal 5'-phosphate  (cytosol)
   Genes: WP_075077418.1 or WP_075081096.1

26. D-alanine transaminase
   D-Alanine + Pyridoxal 5'-phosphate => Pyridoxamine 5'-phosphate + Pyruvate  (cytosol)
   Genes: WP_075077594.1

27. Pyridoxamine 5'-phosphate oxidase, EC 1.4.3.5
   H2O + O2 + Pyridoxamine 5'-phosphate => Hydrogen peroxide + Ammonium + Pyridoxal 5'-phosphate  (cytosol)
   Genes: WP_075077418.1 or WP_075081096.1

28. Alanine transaminase
   L-Alanine + Pyridoxal 5'-phosphate => Pyridoxamine 5'-phosphate + Pyruvate  (cytosol)
   Genes: WP_075077594.1

29. Thiazole phosphate synthesis
   ATP + Dehydroglycine + 1-deoxy-D-xylulose 5-phosphate + H+ + IscS with bound sulfur + NADPH => 4-Methyl-5-(2-phosphoethyl)-thiazole + AMP + CO2 + 2 H2O + IscS sulfur acceptor protein + NADP+ + Diphosphate  (cytosol)

30. Thiamine-phosphate diphosphorylase, EC 2.5.1.3
   2-Methyl-4-amino-5-hydroxymethylpyrimidine diphosphate + 4-Methyl-5-(2-phosphoethyl)-thiazole + H+ => Diphosphate + Thiamin monophosphate  (cytosol)
   Genes: WP_075080436.1 or WP_075081479.1

31. Thiamine-phosphate kinase, EC 2.7.4.16
   ATP + Thiamin monophosphate => ADP + Thiamine diphosphate  (cytosol)
   Genes: WP_075077407.1

32. ISC Cysteine desulfuration
   L-Cysteine + IscS sulfur acceptor protein => L-Alanine + IscS with bound sulfur  (cytosol)
   Genes: WP_075079601.1 or WP_075080160.1

33. ISC [2Fe-2S] regeneration
   [2Fe-1S] desulfurated iron-sulfur cluster + IscS with bound sulfur + IscU scaffold protein => 4 H+ + IscS sulfur acceptor protein + IscU with bound [2Fe-2S] cluster  (cytosol)
   Genes: (WP_075077795.1 and WP_075079601.1) or (WP_075077795.1 and WP_075080160.1) or (WP_075080160.1 and WP_075080233.1)

34. ISC [2Fe-2S] Synthesis II
   FADH2 + 2 Fe2+ + 2 IscS with bound sulfur + IscU with bound [2Fe-2S] cluster => FAD + 6 H+ + 2 IscS sulfur acceptor protein + IscU with two bound [2Fe-2S] clusters  (cytosol)
   Genes: (WP_075077795.1 and WP_075079601.1) or (WP_075077795.1 and WP_075080160.1)

35. ISC [4Fe-4S] Reduction
   FADH2 + 2 H+ + IscU with two bound [2Fe-2S] clusters => FAD + IscU with bound [4Fe-4S] cluster  (cytosol)
   Genes: WP_075080233.1 or (WP_075077795.1 and WP_075079601.1) or (WP_075077795.1 and WP_075080160.1)

36. ISC [4Fe-4S] Transfer
   4 H+ + IscU with bound [4Fe-4S] cluster => [4Fe-4S] iron-sulfur cluster + IscU scaffold protein  (cytosol)
   Genes: (WP_075077795.1 and WP_075079601.1) or (WP_075077795.1 and WP_075080160.1) or (WP_075078663.1 and WP_075080233.1)

37. Iron-sulfur cluster damage (peroxide, spontaneous)
   2 [4Fe-4S] iron-sulfur cluster + 2 H+ + Hydrogen peroxide => 2 [3Fe-4S] damaged iron-sulfur cluster + 2 Fe3+ + 2 H2O  (cytosol)
   Genes: none (spontaneous)

38. Iron-sulfur cluster repair
   [3Fe-4S] damaged iron-sulfur cluster + Fe2+ => [4Fe-4S] iron-sulfur cluster  (cytosol)
   Genes: WP_075080063.1

39. Lipoate synthase
   [4Fe-4S] iron-sulfur cluster + 2 S-Adenosyl-L-methionine + H+ + NAD+ + Octanoate (protein bound) => [2Fe-2S] iron-sulfur cluster + 2 5'-Deoxyadenosine + 2 Fe2+ + Lipoate (protein bound) + 2 L-Methionine + NADH  (cytosol)
   Genes: WP_075080885.1

40. Biotin synthase
   [2Fe-2S] iron-sulfur cluster + S-Adenosyl-L-methionine + Dethiobiotin => [2Fe-1S] desulfurated iron-sulfur cluster + Biotin + 5'-Deoxyadenosine + H+ + L-Methionine  (cytosol)
   Genes: WP_075079262.1

41. Biotin synthase, EC 2.8.1.6
   Dethiobiotin + 2 Sulfur <=> Biotin + Hydrogen sulfide  (cytosol)

42. 5'-deoxyadenosine nuclosidase
   5'-Deoxyadenosine + H2O => 5'-deoxyribose + Adenine  (cytosol)
   Genes: WP_075077918.1

43. Ferrochelatase, EC 4.99.1.1
   Fe2+ + Protoporphyrin => 2 H+ + Protoheme  (cytosol)

44. ISC [2Fe-2S] Transfer
   4 H+ + IscU with bound [2Fe-2S] cluster => [2Fe-2S] iron-sulfur cluster + IscU scaffold protein  (cytosol)
   Genes: (WP_075077795.1 and WP_075079601.1) or (WP_075077795.1 and WP_075080160.1) or (WP_075078663.1 and WP_075080233.1)

45. Gamma-glutamylcysteine synthetase, EC 6.3.2.2
   ATP + L-Cysteine + L-Glutamate => ADP + Gamma-L-Glutamyl-L-cysteine + H+ + Phosphate  (cytosol)
   Genes: WP_075077726.1

46. Glutathione synthetase, EC 6.3.2.3
   ATP + Gamma-L-Glutamyl-L-cysteine + Glycine => ADP + Reduced glutathione + H+ + Phosphate  (cytosol)

47. Glutathione oxidoreductase, EC 1.8.1.7
   Oxidized glutathione + H+ + NADPH <=> 2 Reduced glutathione + NADP+  (cytosol)

48. Glutamyl-tRNA synthetase, EC 6.1.1.24
   ATP + L-Glutamate + TRNA (Glu) => AMP + L-Glutamyl-tRNA(Glu) + Diphosphate  (cytosol)
   Genes: WP_075079410.1 or WP_075080367.1

49. Glutamyl-tRNA reductase, EC 1.2.1.70
   L-Glutamyl-tRNA(Glu) + H+ + NADPH => L-Glutamate 1-semialdehyde + NADP+ + TRNA (Glu)  (cytosol)
   Genes: WP_075077548.1

50. Glutamate-1-semialdehyde aminotransferase, EC 5.4.3.8
   L-Glutamate 1-semialdehyde <=> 5-Amino-4-oxopentanoate  (cytosol)
   Genes: WP_075080373.1

51. Porphobilinogen synthase, EC 4.2.1.24
   2 5-Amino-4-oxopentanoate => H+ + 2 H2O + Porphobilinogen  (cytosol)
   Genes: WP_075080722.1

52. Hydroxymethylbilane synthase, EC 4.3.1.8
   H2O + 4 Porphobilinogen => Hydroxymethylbilane + 4 Ammonium  (cytosol)
   Genes: WP_084400096.1

53. Uroporphyrinogen-III synthase, EC 4.2.1.75
   Hydroxymethylbilane => H2O + Uroporphyrinogen III  (cytosol)
   Genes: WP_075077546.1

54. Uroporphyrinogen decarboxylase (uroporphyrinogen III), EC 4.1.1.37
   4 H+ + Uroporphyrinogen III => 4 CO2 + Coproporphyrinogen III  (cytosol)

55. Coproporphyrinogen oxidase (O2 required), EC 1.3.3.3
   Coproporphyrinogen III + 2 H+ + O2 => 2 CO2 + 2 H2O + Protoporphyrinogen IX  (cytosol)
   Genes: WP_075080830.1

56. Protoporphyrinogen oxidase (aerobic), EC 1.3.3.4
   1.5 O2 + Protoporphyrinogen IX => 3 H2O + Protoporphyrin  (cytosol)
   Genes: WP_084400411.1

57. O-Phospho-4-hydroxy-L-threonine:2-oxoglutarate aminotransferase, EC 2.6.1.52
   L-Glutamate + 2-Oxo-3-hydroxy-4-phosphobutanoate <=> 2-Oxoglutarate + O-Phospho-4-hydroxy-L-threonine  (cytosol)
   Genes: WP_075079615.1

58. 4-Hydroxy-L-threonine synthase, EC 4.2.3.1
   H2O + O-Phospho-4-hydroxy-L-threonine => 4-Hydroxy-L-threonine + Phosphate  (cytosol)
   Genes: WP_075079880.1

59. S-adenosylmethione:2-demethylmenaquinone methyltransferase
   2-Demethylmenaquinone 8 + S-Adenosyl-L-methionine => S-Adenosyl-L-homocysteine + H+ + Menaquinone 8  (cytosol)
   Genes: WP_075081322.1

60. L-aspartate oxidase
   L-Aspartate + Menaquinone 8 => H+ + Iminoaspartate + Menaquinol 8  (cytosol)

61. Quinolinate synthase, EC 2.5.1.72
   Dihydroxyacetone phosphate + Iminoaspartate => 2 H2O + Phosphate + Quinolinate  (cytosol)
   Genes: WP_075078970.1

62. Nicotinate-nucleotide diphosphorylase (carboxylating), EC 2.4.2.19
   2 H+ + 5-Phospho-alpha-D-ribose 1-diphosphate + Quinolinate => CO2 + Nicotinate D-ribonucleotide + Diphosphate  (cytosol)
   Genes: WP_075078776.1 or WP_075079642.1

63. 4-amino-2-methyl-5-phosphomethylpyrimidine synthetase
   5-amino-1-(5-phospho-D-ribosyl)imidazole + H2O => 4-Amino-2-methyl-5-phosphomethylpyrimidine + 2 Formate + 4 H+  (cytosol)
   Genes: WP_075077478.1

64. Phosphomethylpyrimidine kinase, EC 2.7.4.7
   4-Amino-2-methyl-5-phosphomethylpyrimidine + ATP => 2-Methyl-4-amino-5-hydroxymethylpyrimidine diphosphate + ADP  (cytosol)
   Genes: WP_075080436.1

65. 4-amino-2-methyl-5-phosphomethylpyrimidine synthetase
   5-amino-1-(5-phospho-D-ribosyl)imidazole + H2O + NAD+ => 4-Amino-2-methyl-5-phosphomethylpyrimidine + 2 Formate + 3 H+ + NADH  (cytosol)
   Genes: WP_075077478.1

66. Biotin synthase (ala-L producing)
   L-Cysteine + Dethiobiotin => L-Alanine + Biotin + 2 H+  (cytosol)
   Genes: WP_075079262.1

67. Biotin synthase, EC 2.8.1.6
   S-Adenosyl-L-methionine + Dethiobiotin + Sulfur => Biotin + 5'-Deoxyadenosine + H+ + L-Methionine  (cytosol)
   Genes: WP_075079262.1

68. 3,4-Dihydroxy-2-butanone-4-phosphate synthase, EC 4.1.99.12
   D-Ribulose 5-phosphate => 3,4-dihydroxy-2-butanone 4-phosphate + Formate + H+  (cytosol)
   Genes: WP_075077949.1

69. Riboflavin synthase, EC 2.5.1.78
   4-(1-D-Ribitylamino)-5-aminouracil + 3,4-dihydroxy-2-butanone 4-phosphate => 6,7-Dimethyl-8-(1-D-ribityl)lumazine + 2 H2O + Phosphate  (cytosol)
   Genes: WP_075077950.1

70. Riboflavin synthase, EC 2.5.1.9
   2 6,7-Dimethyl-8-(1-D-ribityl)lumazine => 4-(1-D-Ribitylamino)-5-aminouracil + Riboflavin  (cytosol)
   Genes: WP_075077950.1

71. Flavin reductase, EC 1.5.1.41
   H+ + NADPH + Riboflavin => NADP+ + Reduced riboflavin  (cytosol)
   Genes: WP_075078730.1 or (WP_075078796.1 and WP_075081004.1)

72. Flavin reductase (NAD), EC 1.5.1.41
   H+ + NADH + Riboflavin => NAD+ + Reduced riboflavin  (cytosol)
   Genes: WP_075078730.1

73. Riboflavin kinase, EC 2.7.1.26
   ATP + Riboflavin => ADP + FMN + H+  (cytosol)
   Genes: WP_075080944.1

74. FMN adenylyltransferase, EC 2.7.7.2
   ATP + FMN + H+ => FAD + Diphosphate  (cytosol)
   Genes: WP_075080944.1

75. FMN reductase, EC 1.5.1.42
   FMN + H+ + NADH => Reduced FMN + NAD+  (cytosol)
   Genes: WP_075080062.1

76. FMN reductase, EC 1.5.1.39
   FMN + H+ + NADPH => Reduced FMN + NADP+  (cytosol)
   Genes: WP_075078796.1 and WP_075081004.1

77. 2,3-dihydroxybenzoylserine hydrolase
   2,3-dihydroxybenzoylserine + H2O => 2,3-Dihydroxybenzoate + L-Serine  (cytosol)

78. 2,3-dihydroxybenzoate adenylate synthase, EC 2.7.7.58
   2,3-Dihydroxybenzoate + ATP + H+ => (2,3-Dihydroxybenzoyl)adenylate + Diphosphate  (cytosol)

79. Enterochelin synthase
   3 (2,3-Dihydroxybenzoyl)adenylate + 3 L-seryl-AMP => 6 AMP + Enterochelin + 9 H+  (cytosol)
   Genes: WP_084400636.1

80. (L-seryl)adenylate synthase
   ATP + H+ + L-Serine <=> Diphosphate + L-seryl-AMP  (cytosol)
   Genes: WP_075080827.1

81. 1-Deoxy-D-xylulose kinase, EC 2.7.1
   ATP + 1-deoxy-D-xylulose => ADP + 1-deoxy-D-xylulose 5-phosphate + H+  (cytosol)
   Genes: WP_075078817.1

82. Erythrose 4-phosphate dehydrogenase, EC 1.2.1.72
   D-Erythrose 4-phosphate + H2O + NAD+ <=> 4-Phospho-D-erythronate + 2 H+ + NADH  (cytosol)

83. Erythronate 4-phosphate (4per) dehydrogenase, EC 1.1.1.290
   4-Phospho-D-erythronate + NAD+ <=> H+ + NADH + 2-Oxo-3-hydroxy-4-phosphobutanoate  (cytosol)
   Genes: WP_075078976.1

84. FAD reductase, EC 1.5.1.45
   FAD + H+ + NADPH => FADH2 + NADP+  (cytosol)
   Genes: WP_075078796.1 and WP_075081004.1

85. GDP diphosphokinase, EC 2.7.6.5
   ATP + GDP => AMP + H+ + Guanosine 3',5'-bis(diphosphate)  (cytosol)
   Genes: WP_075080531.1

86. Guanosine-3',5'-bis(diphosphate) 3'-diphosphatase, EC 3.1.7.2
   H2O + Guanosine 3',5'-bis(diphosphate) => GDP + Diphosphate  (cytosol)
   Genes: WP_075079979.1 or WP_075080531.1

87. Glutathione hydralase (periplasmic), EC 3.4.19, 3.4.19.13
   Reduced glutathione + H2O => Cys-Gly + L-Glutamate  (periplasm)
   Genes: WP_075077725.1 or WP_075077726.1

88. GTP cyclohydrolase I, EC 3.5.4.16
   GTP + H2O => 2-Amino-4-hydroxy-6-(erythro-1,2,3-trihydroxypropyl)dihydropteridine triphosphate + Formate + H+  (cytosol)
   Genes: WP_075078629.1

89. Dihydroneopterin triphosphate pyrophosphatase, EC 3.6.1.67
   2-Amino-4-hydroxy-6-(erythro-1,2,3-trihydroxypropyl)dihydropteridine triphosphate + H2O => Dihydroneopterin monophosphate + H+ + Diphosphate  (cytosol)
   Genes: WP_075079400.1 or WP_075080340.1 or WP_084400526.1 or WP_084400581.1

90. Dihydroneopterin monophosphate dephosphorylase, EC 3.6.1.-
   Dihydroneopterin monophosphate + H2O => Dihydroneopterin + Phosphate  (cytosol)
   Genes: WP_075079400.1 or WP_075080340.1 or WP_075081373.1 or WP_084400526.1

91. Dihydroneopterin aldolase reversible, EC 4.1.2.25
   Dihydroneopterin <=> 6-hydroxymethyl dihydropterin + Glycolaldehyde  (cytosol)
   Genes: WP_084400154.1

92. 6-hydroxymethyl-dihydropterin pyrophosphokinase, EC 2.7.6.3
   6-hydroxymethyl dihydropterin + ATP => 6-hydroxymethyl-dihydropterin pyrophosphate + AMP + H+  (cytosol)
   Genes: WP_075079660.1

93. GTP cyclohydrolase II (25drapp), EC 3.5.4.25
   GTP + 3 H2O => 2,5-Diamino-6-(ribosylamino)-4-(3H)-pyrimidinone 5'-phosphate + Formate + 2 H+ + Diphosphate  (cytosol)
   Genes: WP_075077949.1

94. Diaminohydroxyphosphoribosylaminopryrimidine deaminase (25drapp), EC 3.5.4.26
   2,5-Diamino-6-(ribosylamino)-4-(3H)-pyrimidinone 5'-phosphate + H+ + H2O => 5-Amino-6-(5'-phosphoribosylamino)uracil + Ammonium  (cytosol)
   Genes: WP_075079621.1

95. 5-amino-6-(5-phosphoribosylamino)uracil reductase, EC 1.1.1.193
   5-Amino-6-(5'-phosphoribosylamino)uracil + H+ + NADPH => 5-Amino-6-(5'-phosphoribitylamino)uracil + NADP+  (cytosol)
   Genes: WP_075079621.1

96. Pyrimidine phosphatase, EC 3.1.3.-
   5-Amino-6-(5'-phosphoribitylamino)uracil + H2O => 4-(1-D-Ribitylamino)-5-aminouracil + Phosphate  (cytosol)

97. GTP diphosphokinase, EC 2.7.6.5
   ATP + GTP => AMP + Guanosine 3'-diphosphate 5'-triphosphate + H+  (cytosol)
   Genes: WP_075080531.1

98. Guanosine 3'-diphosphate 5'-triphosphate 3'-diphosphatase, EC 3.1.7.2
   Guanosine 3'-diphosphate 5'-triphosphate + H2O => GTP + Diphosphate  (cytosol)
   Genes: WP_075079979.1 or WP_075080531.1

99. Hydroxymethylpyrimidine kinase (ATP), EC 2.7.1.49
   4-Amino-5-hydroxymethyl-2-methylpyrimidine + ATP => 4-Amino-2-methyl-5-phosphomethylpyrimidine + ADP + H+  (cytosol)
   Genes: WP_075080436.1

100. Lipoyl(octanoyl) transferase
   H+ + Octanoyl-ACP (n-C8:0ACP) => Acyl carrier protein + Octanoate (protein bound)  (cytosol)
   Genes: WP_075079772.1

101. 3-methyl-2-oxobutanoate hydroxymethyltransferase, EC 2.1.2.11
   3-Methyl-2-oxobutanoate + H2O + 5,10-Methylenetetrahydrofolate => 2-Dehydropantoate + 5,6,7,8-Tetrahydrofolate  (cytosol)
   Genes: WP_075079661.1

102. 2-dehydropantoate 2-reductase, EC 1.1.1.169
   2-Dehydropantoate + H+ + NADPH => NADP+ + (R)-Pantoate  (cytosol)
   Genes: WP_075080938.1 or WP_075080955.1

103. Pantothenate synthase, EC 6.3.2.1
   Beta-Alanine + ATP + (R)-Pantoate => AMP + H+ + (R)-Pantothenate + Diphosphate  (cytosol)
   Genes: WP_075080942.1

104. Pantothenate kinase, EC 2.7.1.33
   ATP + (R)-Pantothenate => D-4'-Phosphopantothenate + ADP + H+  (cytosol)
   Genes: WP_075080507.1

105. Phosphopantothenate-cysteine ligase, EC 6.3.2.5
   D-4'-Phosphopantothenate + CTP + L-Cysteine => N-((R)-4-Phosphopantothenoyl)-L-cysteine + CMP + H+ + Diphosphate  (cytosol)
   Genes: WP_075079669.1 or WP_075080404.1

106. Phosphopantothenoylcysteine decarboxylase, EC 4.1.1.36
   N-((R)-4-Phosphopantothenoyl)-L-cysteine + H+ => CO2 + Pantetheine 4'-phosphate  (cytosol)
   Genes: WP_075079669.1 or WP_075080404.1

107. Pantetheine-phosphate adenylyltransferase, EC 2.7.7.3
   ATP + H+ + Pantetheine 4'-phosphate => Dephospho-CoA + Diphosphate  (cytosol)
   Genes: WP_075080898.1

108. Dephospho-CoA kinase, EC 2.7.1.24
   ATP + Dephospho-CoA => ADP + CoA + H+  (cytosol)
   Genes: WP_075081205.1

109. NAD diphosphatase, EC 3.6.1.9
   H2O + NAD+ => AMP + 2 H+ + NMN  (cytosol)
   Genes: WP_075080378.1

110. Nicotinamide-nucleotide adenylyltransferase, EC 2.7.7.18
   ATP + H+ + NMN => NAD+ + Diphosphate  (cytosol)
   Genes: WP_075080502.1

111. NAD kinase, EC 2.7.1.23
   ATP + NAD+ => ADP + H+ + NADP+  (cytosol)
   Genes: WP_084400410.1

112. NAD nucleosidase, EC 3.5.1.-
   H2O + NAD+ => ADPribose + H+ + Nicotinamide  (cytosol)

113. Nicotinamidase, EC 3.5.1.19
   H2O + Nicotinamide => Nicotinate + Ammonium  (cytosol)
   Genes: WP_075078529.1

114. NAD synthase (nh3), EC 6.3.1.5
   ATP + Deamino-NAD+ + Ammonium => AMP + H+ + NAD+ + Diphosphate  (cytosol)
   Genes: WP_075077448.1

115. Nmn hydrolysis, EC 3.1.3.5
   H2O + NMN => Phosphate + N Ribosylnicotinamide C11H15N2O5  (extracellular space)
   Genes: WP_075078632.1 or WP_075078796.1

116. Ribosylnicotinamide kinase, EC 2.7.1.22
   ATP + N Ribosylnicotinamide C11H15N2O5 => ADP + H+ + NMN  (cytosol)
   Genes: WP_075078841.1

117. Tyrosine lyase, EC 4.1.99.19
   S-Adenosyl-L-methionine + NADPH + L-Tyrosine => P-Cresol + 5'-Deoxyadenosine + Dehydroglycine + H+ + L-Methionine + NADP+  (cytosol)
   Genes: WP_075080892.1

Genes: WP_075079880.1, WP_075077918.1, WP_075079535.1, WP_075079691.1, WP_075077594.1, WP_075081322.1, WP_075077478.1, WP_075079621.1, WP_075079262.1, WP_075080830.1, WP_075077949.1, WP_075079215.1, WP_075081478.1, WP_075077624.1, WP_084400468.1, WP_075079816.1, WP_075079874.1, WP_084400154.1, WP_075080560.1, WP_075080738.1, WP_084400618.1, WP_075079400.1, WP_075080340.1, WP_075081373.1, WP_084400526.1, WP_084400581.1, WP_075081205.1, WP_075080938.1, WP_075080955.1, WP_075077557.1, WP_075079278.1, WP_075078817.1, WP_084400636.1, WP_075078796.1, WP_075081004.1, WP_075080063.1, WP_075078730.1, WP_075080944.1, WP_075080062.1, WP_075080373.1, WP_075080531.1, WP_075079979.1, WP_075077726.1, WP_075077548.1, WP_075079410.1, WP_075080367.1, WP_084400458.1, WP_075077725.1, WP_075078629.1, WP_084400096.1, WP_075080436.1, WP_075079660.1, WP_075077795.1, WP_075079601.1, WP_075080160.1, WP_075080233.1, WP_075078663.1, WP_084400076.1, WP_075079772.1, WP_075080885.1, WP_075077804.1, WP_075080402.1, WP_084400403.1, WP_075079661.1, WP_075080378.1, WP_084400410.1, WP_075077448.1, WP_075080502.1, WP_075078632.1, WP_075078529.1, WP_075078776.1, WP_075079642.1, WP_075079615.1, WP_075079200.1, WP_075079824.1, WP_075080942.1, WP_075077418.1, WP_075081096.1, WP_075079610.1, WP_075078936.1, WP_075078976.1, WP_075080507.1, WP_075080722.1, WP_075079669.1, WP_075080404.1, WP_084400411.1, WP_075080898.1, WP_075078970.1, WP_075077950.1, WP_075078841.1, WP_075080827.1, WP_075077407.1, WP_075081479.1, WP_075080892.1, WP_075080726.1, WP_075077546.1

Subsystem: Cofactor and Prosthetic Group Biosynthesis